Cell wall organisation > hemicellulose > heteromannan > modification and degradation
Trochodendron aralioides, MapMan bin assignment (PLAZA 5.0)

Identifier: 21.2.3.2
Parent bin: Cell wall organisation > hemicellulose > heteromannan
Child terms with annotated genes: Cell wall organisation > hemicellulose > heteromannan > modification and degradation > mannan O-acetyltransferase (MOAT) (2); Cell wall organisation > hemicellulose > heteromannan > modification and degradation > endo-beta-1,4-mannanase (10)

Cell wall organisation > hemicellulose > heteromannan > modification and degradation > mannan O-acetyltransferase (MOAT) (2):
TAR636G0983, TAR629G0166

Cell wall organisation > hemicellulose > heteromannan > modification and degradation > endo-beta-1,4-mannanase (10):
TAR362G0478 TAR376G1098 TAR376G1121 TAR627G0917 TAR628G0186 TAR628G0845 TAR629G2863 TAR636G0379 TAR636G3456 TAR724G0005
